# beta-Lactam resistance - Phocaeicola vulgatus
KEGG pathway bvu01501
Organism: Phocaeicola vulgatus (Prokaryotes > Bacteria > Bacteroidota > Phocaeicola)
The steps and any description are KEGG's general ones. This genome's genes are matched to them by orthology.
Class: Human Diseases > Drug resistance: antimicrobial

[Interactions and regulation (reference wiring, genes placed by orthology)]
  BVU_3257 [penP] inhibits beta-Lactam antibiotics.
  beta-Lactam antibiotics inhibits BVU_3336 [mrcA], BVU_1825 [mrdA], BVU_1402 [ftsI] and the complex of BVU_0060 [acrB] group (BVU_0060 [acrB], BVU_0237 [acrB], BVU_0243 [acrB], BVU_1674 [acrB], BVU_1863 [acrB], BVU_3592 [acrB], BVU_3783 [acrB]) + BVU_0061 [acrA] group (BVU_0061 [acrA], BVU_0238 [acrA], BVU_0244 [acrA], BVU_1673 [acrA], BVU_1864 [acrA], BVU_3591 [acrA], BVU_3782 [acrA]) + BVU_0059 [tolC] group (BVU_0059 [tolC], BVU_0196 [tolC], BVU_0239 [tolC], BVU_1862 [tolC], BVU_2353 [tolC], BVU_2800 [tolC], BVU_3174 [tolC], BVU_3526 [tolC], BVU_3577 [tolC], BVU_3599 [tolC], BVU_4076 [tolC], BVU_4126 [tolC], BVU_0242 [oprM], BVU_1675 [oprM], BVU_3593 [oprM], BVU_3784 [oprM]).
  beta-Lactam antibiotics indirectly activates BVU_0613 [ampG]/BVU_2595 [ampG].
  beta-Lactam antibiotics activates BVU_0113 [blaR1]/BVU_0265 [blaR1].
  BVU_0113 [blaR1]/BVU_0265 [blaR1] inhibits BVU_0114 [blaI]/BVU_0264 [blaI].
  BVU_0114 [blaI]/BVU_0264 [blaI] represses expression of BVU_3257 [penP].

[Genes]
  BVU_0613: putative signal transducer [K08218]
  BVU_2595: beta-lactamase induction signal transducer [K08218]
  BVU_0113: conserved hypothetical protein [K02172]
  BVU_0265: TonB [K02172]
  BVU_0114: putative regulatory protein [K02171]
  BVU_0264: transcriptional regulator [K02171]
  BVU_3257: beta-lactamase precursor [K17836; EC 3.5.2.6]
  BVU_0061: putative cation efflux system protein [K03585]
  BVU_0238: putative membrane fusion protein transporter [K03585]
  BVU_0244: AcrA/AcrE family multidrug resistance protein [K03585]
  BVU_1673: multidrug efflux protein [K03585]
  BVU_1864: putative membrane fusion protein precursor [K03585]
  BVU_3591: multidrug resistance protein MexA [K03585]
  BVU_3782: acriflavine resistance protein A precursor [K03585]
  BVU_0060: putative cation efflux system [K18138]
  BVU_0237: putative cation efflux transporter [K18138]
  BVU_0243: AcrB/AcrD family multidrug resistance protein [K18138]
  BVU_1674: multidrug resistance protein, AcrB/AcrD family [K18138]
  BVU_1863: multidrug efflux membrane fusion protein [K18138]
  BVU_3592: cation/multidrug efflux pump [K18138]
  BVU_3783: putative aminoglycoside efflux pump [K18138]
  BVU_0242: outer membrane protein oprM precursor [K18139]
  BVU_1675: putative transport related, lipoprotein [K18139]
  BVU_3593: outer membrane protein [K18139]
  BVU_3784: outer membrane protein oprM precursor [K18139]
  BVU_0059: putative outer membrane protein TolC [K12340]
  BVU_0196: putative outer membrane efflux protein [K12340]
  BVU_0239: putative outer membrane efflux protein [K12340]
  BVU_1862: putative outer membrane protein TolC [K12340]
  BVU_2353: putative outer membrane protein OprM precursor [K12340]
  BVU_2800: outer membrane efflux protein [K12340]
  BVU_3174: outer membrane protein TolC, putative [K12340]
  BVU_3526: putative outer membrane efflux protein [K12340]
  BVU_3577: conserved hypothetical protein [K12340]
  BVU_3599: outer membrane protein [K12340]
  BVU_4076: outer membrane efflux protein [K12340]
  BVU_4126: putative outer membrane protein [K12340]
  BVU_3336: glycosyltransferase family 51, candidate bifunctional family GT51 beta-glycosyltransferase/PBP transpeptidase [K05366; EC 2.4.99.28, 3.4.16.4]
  BVU_1825: penicillin-binding protein 2 [K05515; EC 3.4.16.4]
  BVU_1402: penicillin-binding protein [K03587; EC 3.4.16.4]

[Modules complete in this genome]
  beta-Lactam resistance, Bla system (M00627)
